# ATP-dependent chromatin remodeling - Cryptococcus deneoformans JEC21
KEGG pathway cne03082
Organism: Cryptococcus deneoformans JEC21 (Eukaryotes > Fungi > Basidiomycetes > Tremellomycetes)
Genes are placed on KEGG's reference pathway by orthology. The organism may not use every step.
Class: Genetic Information Processing > Chromosome

Genes
CNH02010: transcription activator snf2l1, putative [K11654; EC 5.6.2.-]
CNJ00250: conserved hypothetical protein [K11655]
CNM01210: expressed protein [K02326; EC 2.7.7.7]
CNG02800: H3/H4 histone acetyltransferase, putative [K10752]
CND04260: hypothetical protein [K11643; EC 5.6.2.-]
CNF02840: conserved hypothetical protein [K06067; EC 3.5.1.98]
CNC02060: histone deacetylase 1-1 (hd1), putative [K06067; EC 3.5.1.98]
CNH03520: histone deacetylase 1 (hd1), putative [K06067; EC 3.5.1.98]
CNL05260: histone deacetylase 3, putative [K06067; EC 3.5.1.98]
CNA07190: conserved hypothetical protein [K11648]
CNE04020: chromatin remodeling-related protein, putative [K11649]
CNG02900: chromatin remodeling-related protein, putative [K11650]
CNC02200: hypothetical protein [K11723]
CND06010: conserved hypothetical protein [K11665; EC 5.6.2.-]
CNA02600: nucleus protein, putative [K11667]
CND01170: ubiquitin-specific protease, putative [K05610; EC 3.4.19.12]
CNA00990: RVB1, putative [K04499; EC 5.6.2.4]
CNA06840: conserved hypothetical protein [K11338; EC 5.6.2.3]
CNK01830: protein-vacuolar targeting-related protein, putative [K11672]
CNB02210: nucleus protein, putative [K11673]
CNH01775: hypothetical protein [K11676]
CNE05140: conserved hypothetical protein [K11324]
CNI04050: conserved protein [K11341]
CNB00550: histone H2A-1, putative [K11251]
CNL04080: histone h2a variant, putative [K11251]
CNJ00880: protein-vacuolar targeting-related protein, putative [K11662]
CNG00510: expressed protein [K11663]
CNA06110: histone acetyltransferase, putative [K08874]
CNF01960: conserved hypothetical protein [K11339]
CNI03440: conserved hypothetical protein [K11321]
CNK01390: histone acetylation-related protein, putative [K11319]
CNN00920: conserved hypothetical protein [K11322]
CNN01755: hypothetical protein [K11344]
CNB03160: hypothetical protein [K11304; EC 2.3.1.48]
